A KEGG organism pathway
Organism: Colletotrichum destructivum (Eukaryotes > Fungi > Ascomycetes > Sordariomycetes)
Derived from the reference map by orthology, which does not show that the pathway is active here.

Reaction sequence 1 (genes listed for only part of it)
1) Palmitoyl-CoA => trans-Hexadec-2-enoyl-CoA. Palmitoyl-CoA + FAD <=> trans-Hexadec-2-enoyl-CoA + FADH2 (R01279, EC 1.3.3.6, 1.3.8.7). Catalysed by acyl-CoA oxidase: CDEST_09516 (87946019); acyl-CoA dehydrogenase: CDEST_04796 (87941299), CDEST_10408 (87946910).
2) trans-Hexadec-2-enoyl-CoA <=> (S)-3-Hydroxyhexadecanoyl-CoA. (S)-3-Hydroxyhexadecanoyl-CoA <=> trans-Hexadec-2-enoyl-CoA + H2O (R04738, EC 4.2.1.17). Catalysed by enoyl-CoA hydratase: CDEST_00430 (87936933), CDEST_01208 (87937711).
3) (S)-3-Hydroxyhexadecanoyl-CoA <=> 3-Oxopalmitoyl-CoA. Reaction R04737. No gene is listed for this step.
4) 3-Oxopalmitoyl-CoA <=> Tetradecanoyl-CoA + Acetyl-CoA. Tetradecanoyl-CoA + Acetyl-CoA <=> CoA + 3-Oxopalmitoyl-CoA (R03991, EC 2.3.1.16). Catalysed by acetyl-CoA acyltransferase 1: CDEST_05901 (87942404), CDEST_11141 (87947641), CDEST_11748 (87948248).
5) Tetradecanoyl-CoA => trans-Tetradec-2-enoyl-CoA. Tetradecanoyl-CoA + FAD <=> trans-Tetradec-2-enoyl-CoA + FADH2 (R03990, EC 1.3.3.6, 1.3.8.7). Catalysed by acyl-CoA oxidase: CDEST_09516; acyl-CoA dehydrogenase: CDEST_04796, CDEST_10408.
6) trans-Tetradec-2-enoyl-CoA <=> (S)-3-Hydroxytetradecanoyl-CoA. (S)-3-Hydroxytetradecanoyl-CoA <=> trans-Tetradec-2-enoyl-CoA + H2O (R04740, EC 4.2.1.17). Catalysed by enoyl-CoA hydratase: CDEST_00430, CDEST_01208.
7) (S)-3-Hydroxytetradecanoyl-CoA <=> 3-Oxotetradecanoyl-CoA. Reaction R04739. No gene is listed for this step.
8) 3-Oxotetradecanoyl-CoA <=> Lauroyl-CoA + Acetyl-CoA. Lauroyl-CoA + Acetyl-CoA <=> CoA + 3-Oxotetradecanoyl-CoA (R03858, EC 2.3.1.16). Catalysed by acetyl-CoA acyltransferase 1: CDEST_05901, CDEST_11141, CDEST_11748.
9) Lauroyl-CoA => 2-trans-Dodecenoyl-CoA. Lauroyl-CoA + FAD <=> 2-trans-Dodecenoyl-CoA + FADH2 (R03857, EC 1.3.3.6, 1.3.8.7). Catalysed by acyl-CoA oxidase: CDEST_09516; acyl-CoA dehydrogenase: CDEST_04796, CDEST_10408.
10) 2-trans-Dodecenoyl-CoA <=> (S)-3-Hydroxydodecanoyl-CoA. (S)-3-Hydroxydodecanoyl-CoA <=> 2-trans-Dodecenoyl-CoA + H2O (R04170, EC 4.2.1.17). Catalysed by enoyl-CoA hydratase: CDEST_00430, CDEST_01208.
11) (S)-3-Hydroxydodecanoyl-CoA <=> 3-Oxododecanoyl-CoA. Reaction R04741. No gene is listed for this step.
12) 3-Oxododecanoyl-CoA <=> Decanoyl-CoA + Acetyl-CoA. Decanoyl-CoA + Acetyl-CoA <=> CoA + 3-Oxododecanoyl-CoA (R04742, EC 2.3.1.16). Catalysed by acetyl-CoA acyltransferase 1: CDEST_05901, CDEST_11141, CDEST_11748.
13) Decanoyl-CoA => trans-Dec-2-enoyl-CoA. Decanoyl-CoA + FAD <=> trans-Dec-2-enoyl-CoA + FADH2 (R04754, EC 1.3.3.6, 1.3.8.7). Catalysed by acyl-CoA oxidase: CDEST_09516; acyl-CoA dehydrogenase: CDEST_04796, CDEST_10408.
14) trans-Dec-2-enoyl-CoA <=> (S)-Hydroxydecanoyl-CoA. (S)-Hydroxydecanoyl-CoA <=> trans-Dec-2-enoyl-CoA + H2O (R04744, EC 4.2.1.17). Catalysed by enoyl-CoA hydratase: CDEST_00430, CDEST_01208.
15) (S)-Hydroxydecanoyl-CoA <=> 3-Oxodecanoyl-CoA. Reaction R04743. No gene is listed for this step.
16) 3-Oxodecanoyl-CoA <=> Octanoyl-CoA + Acetyl-CoA. Octanoyl-CoA + Acetyl-CoA <=> CoA + 3-Oxodecanoyl-CoA (R03778, EC 2.3.1.16). Catalysed by acetyl-CoA acyltransferase 1: CDEST_05901, CDEST_11141, CDEST_11748.
17) Octanoyl-CoA => trans-Oct-2-enoyl-CoA. Octanoyl-CoA + FAD <=> trans-Oct-2-enoyl-CoA + FADH2 (R03777, EC 1.3.3.6, 1.3.8.7). Catalysed by acyl-CoA oxidase: CDEST_09516; acyl-CoA dehydrogenase: CDEST_04796, CDEST_10408.
18) trans-Oct-2-enoyl-CoA <=> (S)-3-Hydroxyoctanoyl-CoA. (S)-3-Hydroxyoctanoyl-CoA <=> trans-Oct-2-enoyl-CoA + H2O (R04746, EC 4.2.1.17). Catalysed by enoyl-CoA hydratase: CDEST_00430, CDEST_01208.
19) (S)-3-Hydroxyoctanoyl-CoA <=> 3-Oxooctanoyl-CoA. Reaction R04745. No gene is listed for this step.
20) 3-Oxooctanoyl-CoA <=> Hexanoyl-CoA + Acetyl-CoA. Hexanoyl-CoA + Acetyl-CoA <=> CoA + 3-Oxooctanoyl-CoA (R04747, EC 2.3.1.16). Catalysed by acetyl-CoA acyltransferase 1: CDEST_05901, CDEST_11141, CDEST_11748.
21) Hexanoyl-CoA => trans-Hex-2-enoyl-CoA. Hexanoyl-CoA + FAD <=> trans-Hex-2-enoyl-CoA + FADH2 (R04751, EC 1.3.3.6, 1.3.8.5, 1.3.8.7). Catalysed by acyl-CoA oxidase: CDEST_09516; acyl-CoA dehydrogenase: CDEST_04796, CDEST_10408; short-chain 2-methylacyl-CoA dehydrogenase: CDEST_10672 (87947172).
22) trans-Hex-2-enoyl-CoA <=> (S)-Hydroxyhexanoyl-CoA. (S)-Hydroxyhexanoyl-CoA <=> trans-Hex-2-enoyl-CoA + H2O (R04749, EC 4.2.1.17). Catalysed by enoyl-CoA hydratase: CDEST_00430, CDEST_01208.
23) (S)-Hydroxyhexanoyl-CoA <=> 3-Oxohexanoyl-CoA. Reaction R04748. No gene is listed for this step.
24) 3-Oxohexanoyl-CoA <=> Butanoyl-CoA + Acetyl-CoA. Acetyl-CoA + Butanoyl-CoA <=> CoA + 3-Oxohexanoyl-CoA (R01177, EC 2.3.1.16, 2.3.1.9). Catalysed by acetyl-CoA C-acetyltransferase: CDEST_05257 (87941760), CDEST_12245 (87948745); acetyl-CoA acyltransferase 1: CDEST_05901, CDEST_11141, CDEST_11748.
25) Butanoyl-CoA => Crotonoyl-CoA. Butanoyl-CoA + FAD <=> FADH2 + Crotonoyl-CoA (R01175, EC 1.3.3.6, 1.3.8.7). Catalysed by acyl-CoA oxidase: CDEST_09516; acyl-CoA dehydrogenase: CDEST_04796, CDEST_10408; short-chain 2-methylacyl-CoA dehydrogenase: CDEST_10672.
26) Crotonoyl-CoA <=> (S)-3-Hydroxybutanoyl-CoA. (S)-3-Hydroxybutanoyl-CoA <=> Crotonoyl-CoA + H2O (R03026, EC 4.2.1.17). Catalysed by enoyl-CoA hydratase: CDEST_00430, CDEST_01208.
27) (S)-3-Hydroxybutanoyl-CoA <=> Acetoacetyl-CoA. Reaction R01975. No gene is listed for this step.
28) Acetoacetyl-CoA <=> Acetyl-CoA. 2 Acetyl-CoA <=> CoA + Acetoacetyl-CoA (R00238, EC 2.3.1.16, 2.3.1.9). Catalysed by acetyl-CoA C-acetyltransferase: CDEST_05257, CDEST_12245; acetyl-CoA acyltransferase 1: CDEST_05901, CDEST_11141, CDEST_11748.

Further reactions
Hexadecanoic acid <=> Palmitoyl-CoA. ATP + Hexadecanoic acid + CoA <=> AMP + Palmitoyl-CoA + Diphosphate (R01280, EC 6.2.1.3). Catalysed by long-chain-fatty-acid---CoA ligase: CDEST_06328 (87942831), CDEST_08425 (87944928), CDEST_08874 (87945377).
Glutaryl-CoA => Crotonoyl-CoA. Glutaryl-CoA + FAD <=> FADH2 + Crotonoyl-CoA + CO2 (R02487, EC 1.3.8.6). Catalysed by glutaryl-CoA dehydrogenase: CDEST_10444 (87946946).
cis,cis-3,6-Dodecadienoyl-CoA <=> trans,cis-Lauro-2,6-dienoyl-CoA (R04756, EC 5.3.3.8). Catalysed by Delta3-Delta2-enoyl-CoA isomerase: CDEST_00466 (87936969).
Primary alcohol <=> Aldehyde. Primary alcohol + NAD+ <=> Aldehyde + NADH + H+ (R00623, EC 1.1.1.1). Catalysed by S-(hydroxymethyl)glutathione dehydrogenase / alcohol dehydrogenase: CDEST_13403 (87949903); alcohol dehydrogenase, propanol-preferring: CDEST_01741 (87938244), CDEST_05574 (87942077), CDEST_06144 (87942647), CDEST_06647 (87943150), CDEST_09692 (87946195), CDEST_11876 (87948376), CDEST_14533 (87951033).
Aldehyde <=> Fatty acid. Aldehyde + NAD+ + H2O <=> Fatty acid + NADH + H+ (R00631, EC 1.2.1.3). Catalysed by aldehyde dehydrogenase (NAD+): CDEST_06925 (87943428), CDEST_07357 (87943860), CDEST_09415 (87945918), CDEST_13484 (87949984).
Fatty acid => alpha-Hydroxy fatty acid. [Reduced NADPH---hemoprotein reductase] + Fatty acid + Oxygen <=> alpha-Hydroxy fatty acid + [Oxidized NADPH---hemoprotein reductase] + H2O (R04121, EC 1.14.14.1). Catalysed by cytochrome P450 / NADPH-cytochrome P450 reductase: CDEST_05800 (87942303), CDEST_07080 (87943583), CDEST_10813 (87947313), CDEST_13008 (87949508).

This pathway is Fatty acid degradation - Colletotrichum destructivum.
KEGG pathway cdet00071
Class: Metabolism > Lipid metabolism

Modules complete in this genome
beta-Oxidation, acyl-CoA synthesis (M00086)
